Pathway: Degradation of flavonoids - Actinomyces sp. Chiba101
KEGG pathway actc00946
Organism: Actinomyces sp. Chiba101 (Prokaryotes > Bacteria > Actinomycetota > Actinomyces)
The steps and any description are KEGG's general ones. This genome's genes are matched to them by orthology.
Class: Metabolism > Biosynthesis of other secondary metabolites

## Reactions
Daidzin => Daidzein. Daidzin + H2O <=> Daidzein + beta-D-Glucose (R13051, EC 3.2.1.21). Catalysed by beta-glucosidase: CHIBA101_0960.
Genistin => Genistein. Genistin + H2O <=> Genistein + beta-D-Glucose (R13052, EC 3.2.1.21). Catalysed by beta-glucosidase: CHIBA101_0960.
Isoquercitrin => Quercetin. Isoquercitrin + H2O <=> Quercetin + beta-D-Glucose (R13065, EC 3.2.1.21). Catalysed by beta-glucosidase: CHIBA101_0960.
Naringenin 7-O-beta-D-glucoside => Naringenin. Naringenin 7-O-beta-D-glucoside + H2O <=> Naringenin + beta-D-Glucose (R13081, EC 3.2.1.21). Catalysed by beta-glucosidase: CHIBA101_0960.
